Methionine biosynthesis in Beutenbergia cavernae DSM 12333

Genome GCF_000023105.1 (Actinomycetota); 6 of 10 orthologous groups present.

- ThrA, Homoserine dehydrogenase (COG0460; EC 1.1.1.3): BCAV_RS06445 (WP_015881781.1, 428 aa)
  (1) L-homoserine + NAD(+) = L-aspartate 4-semialdehyde + NADH + H(+). (2) L-homoserine + NADP(+) = L-aspartate 4-semialdehyde + NADPH + H(+)
- MetC, Cystathionine gamma-synthase (COG0626; EC 2.5.1.48): BCAV_RS02585 (WP_012725556.1, 410 aa), BCAV_RS05315 (WP_043346643.1, 407 aa), BCAV_RS08025 (WP_015882090.1, 390 aa)
  O-succinyl-L-homoserine + L-cysteine = L,L-cystathionine + succinate + H(+)
- MET2, Homoserine O-acetyltransferase (COG2021; EC 2.3.1.31): BCAV_RS03480 (WP_245529011.1, 392 aa)
  L-homoserine + acetyl-CoA = O-acetyl-L-homoserine + CoA
- MET17, O-acetylhomoserine sulfhydrylase (COG2873; EC 2.5.1.49): BCAV_RS03485 (WP_012725733.1, 451 aa), BCAV_RS17300 (WP_015883916.1, 461 aa)
  O-acetyl-L-homoserine + methanethiol = L-methionine + acetate + H(+)
- MetE, Methionine synthase II (cobalamin-independent) (COG0620; EC 2.1.1.14): BCAV_RS01200 (WP_012725284.1, 778 aa)
  5-methyltetrahydropteroyltri-L-glutamate + L-homocysteine = tetrahydropteroyltri-L-glutamate + L-methionine
- MetK, S-adenosylmethionine synthetase (COG0192; EC 2.5.1.6): BCAV_RS10325 (WP_015882540.1, 407 aa)
  L-methionine + ATP + H2O = S-adenosyl-L-methionine + phosphate + diphosphate
Not found in this genome: MetA (COG1897), MetH1 (COG0646), MetH2 (COG1410), MetK2 (COG1812)
